Organism: Nonomuraea rhodomycinica. Proteins placed by automatic annotation (unreviewed entries).

Sub-pathway: L-homoserine from L-aspartate
Step 1 of 3: aspartate kinase (EC 2.7.2.4). Genes: HT134_31575 (A0A7Y6IUI1)
  L-aspartate + ATP = 4-phospho-L-aspartate + ADP [RHEA:23776]
Step 2 of 3: aspartate-semialdehyde dehydrogenase (EC 1.2.1.11). Genes: asd (HT134_31580, A0A7Y6IVL3)
  L-aspartate 4-semialdehyde + phosphate + NADP(+) = 4-phospho-L-aspartate + NADPH + H(+) [RHEA:24284]
Step 3 of 3: homoserine dehydrogenase (EC 1.1.1.3). Genes: HT134_15150 (A0A7Y6MC29)
  L-homoserine + NAD(+) = L-aspartate 4-semialdehyde + NADH + H(+) [RHEA:15757]
  L-homoserine + NADP(+) = L-aspartate 4-semialdehyde + NADPH + H(+) [RHEA:15761]

Sub-pathway: L-methionine from L-homocysteine (MetH route)
Step 1 of 1: methionine synthase (EC 2.1.1.13). Genes: metH (HT134_16585, A0A7Y6IP06)
  (6S)-5-methyl-5,6,7,8-tetrahydrofolate + L-homocysteine = (6S)-5,6,7,8-tetrahydrofolate + L-methionine [RHEA:11172]

Not placed at a step:
Other members. Genes: metE (HT134_10425, A0A7Y6MB53)

Pathway: L-methionine biosynthesis via de novo pathway (amino-acid biosynthesis) in Nonomuraea rhodomycinica.
